Organism: Mus musculus (translated from human by orthology)
Evidence: text mining, prediction, high-throughput screens or automatic expansion of pathway diagrams; not curated as such by hand

Text-mined or predicted regulation:
- Transcription factors without a cited paper, each regulates transcription of [this gene product]: E2f4, Fos, Foxa1, Gata2, Mitf, Spi1, Stat1 [PAZAR, DoRothEA confidence D]

Target: Slc35g2
Identifier: D3YVE8
Protein name: Solute carrier family 35 member G2